Chromatin organisation > post-translational histone modification > histone lysine methylation > histone methylation reader activities
Oryza sativa ssp. japonica, MapMan bin assignment (PLAZA 5.0)

Identifier: 12.3.3.9
Parent bin: Chromatin organisation > post-translational histone modification > histone lysine methylation
Child terms with annotated genes: Chromatin organisation > post-translational histone modification > histone lysine methylation > histone methylation reader activities > histone H3K9 methylation reader (AGDP1) (1); Chromatin organisation > post-translational histone modification > histone lysine methylation > histone methylation reader activities > histone H3K36 methylation reader (EML) (4)

Chromatin organisation > post-translational histone modification > histone lysine methylation > histone methylation reader activities > histone H3K9 methylation reader (AGDP1) (1):
- LOC4337716 (protein AGENET DOMAIN (AGD)-CONTAINING P1)

Chromatin organisation > post-translational histone modification > histone lysine methylation > histone methylation reader activities > histone H3K36 methylation reader (EML) (4):
LOC4337275, LOC4345288, LOC4346001, LOC4346600
